A KEGG organism pathway
Organism: Nelumbo nucifera (sacred lotus) (Eukaryotes > Plants > Eudicots > Lotus family)
Genes are placed on KEGG's reference pathway by orthology. The organism may not use every step.

Reactions
* L-Leucine <=> 4-Methyl-2-oxopentanoate. L-Leucine + 2-Oxoglutarate <=> 4-Methyl-2-oxopentanoate + L-Glutamate (R01090, EC 2.6.1.42). Catalysed by branched-chain amino acid aminotransferase: 104589134, 104607281, 104613172.
* L-Valine <=> 3-Methyl-2-oxobutanoic acid. L-Valine + 2-Oxoglutarate <=> 3-Methyl-2-oxobutanoic acid + L-Glutamate (R01214, EC 2.6.1.42). Catalysed by branched-chain amino acid aminotransferase: 104589134, 104607281, 104613172.
* L-Isoleucine <=> (S)-3-Methyl-2-oxopentanoic acid. L-Isoleucine + 2-Oxoglutarate <=> (S)-3-Methyl-2-oxopentanoic acid + L-Glutamate (R02199, EC 2.6.1.42). Catalysed by branched-chain amino acid aminotransferase: 104589134, 104607281, 104613172.
* 2-(2'-Methylthio)ethylmalic acid <=> 3-(2'-Methylthio)ethylmalic acid (R08620, EC 4.2.1.170). Catalysed by 3-isopropylmalate/(R)-2-methylmalate dehydratase large subunit: IIL1 (104600979), 104602875.
* 2-Oxo-5-methylthiopentanoic acid <=> Homomethionine. 2-Oxo-5-methylthiopentanoic acid + L-Amino acid <=> Homomethionine + 2-Oxo acid (R08622, EC 2.6.1.-). Catalysed by branched-chain amino acid aminotransferase: 104589134, 104607281, 104613172.
* 2-(3'-Methylthio)propylmalic acid <=> 3-(3'-Methylthio)propylmalic acid (R08624, EC 4.2.1.170). Catalysed by 3-isopropylmalate/(R)-2-methylmalate dehydratase large subunit: IIL1, 104602875.
* 2-Oxo-6-methylthiohexanoic acid <=> Dihomomethionine. 2-Oxo-6-methylthiohexanoic acid + L-Amino acid <=> Dihomomethionine + 2-Oxo acid (R08626, EC 2.6.1.-). Catalysed by branched-chain amino acid aminotransferase: 104589134, 104607281, 104613172.
* 2-(4'-Methylthio)butylmalic acid <=> 3-(4'-Methylthio)butylmalic acid (R08628, EC 4.2.1.170). Catalysed by 3-isopropylmalate/(R)-2-methylmalate dehydratase large subunit: IIL1, 104602875.
* 2-(5'-Methylthio)pentylmalic acid <=> 3-(5'-Methylthio)pentylmalic acid (R08634, EC 4.2.1.170). Catalysed by 3-isopropylmalate/(R)-2-methylmalate dehydratase large subunit: IIL1, 104602875.
* 2-(6'-Methylthio)hexylmalic acid <=> 3-(6'-Methylthio)hexylmalic acid (R08641, EC 4.2.1.170). Catalysed by 3-isopropylmalate/(R)-2-methylmalate dehydratase large subunit: IIL1, 104602875.
* 2-(7'-Methylthio)heptylmalic acid <=> 3-(7'-Methylthio)heptylmalic acid (R08645, EC 4.2.1.170). Catalysed by 3-isopropylmalate/(R)-2-methylmalate dehydratase large subunit: IIL1, 104602875.
* L-Phenylalanine => (E)-Phenylacetaldoxime. L-Phenylalanine + 2 Oxygen + 2 [Reduced NADPH---hemoprotein reductase] <=> (E)-Phenylacetaldoxime + 2 [Oxidized NADPH---hemoprotein reductase] + CO2 + 3 H2O (R09578, EC 1.14.14.40). Catalysed by phenylalanine N-monooxygenase: CYP79A2 (104594490).

This pathway is Glucosinolate biosynthesis - Nelumbo nucifera (sacred lotus).
KEGG pathway nnu00966
Class: Metabolism > Biosynthesis of other secondary metabolites

Glucosinolates are biologically active secondary metabolites found in Brassicaceae (mustard family) and related families.These compounds are genetically variable within plant species and used as natural pesticides, such as against insect herbivores. All glucosinolates share a common structure consisting of a beta-thioglucose moiety, a sulfonated oxime moiety, and a variable aglycone side chain derived from an alpha-amino acid. Genes encoding glucosinolate biosynthetic enzymes have been identified in Arabidopsis thaliana by genetic polymorphisms and loss-of-function mutations. This map shows examples of side chain elongation in methionine-derived glucosinolates and the core pathway for biosynthesis of glucosinolates from amino acids.
